Organism: Citrullus lanatus

Inferred computationally, by protein orthology, from the curated rice pathway; names of forms and residue numbers follow that pathway's proteins.

Steps (the source gives no order; links and order are inferred where one step's product is used by another):

Step 1: Conversion of apigenein to luteolin
Inputs: NADPH + apigenin + O2
Outputs: H2O + luteolin + NADP+
Takes place in: cytosol
Followed by: step 2

Step 2: Conversion of luteolin to chrysoeriol
Inputs: luteolin + AdoMet
Outputs: Chrysoeriol + AdoHcy
Takes place in: cytosol
Where:
  AdoMet = S-adenosyl-L-methionine zwitterion
  Chrysoeriol = 4',5,7-trihydroxy-3'-methoxyflavone
  AdoHcy = S-adenosyl-L-homocysteine zwitterion
Followed by: step 3

Step 3: Conversion of chrysoeriol to selgin
Inputs: Chrysoeriol + O2 + NADPH
Outputs: H2O + Selgin + NADP+
Takes place in: cytosol
Catalyst: Cla019064 [endoplasmic reticulum membrane], flavonoid 3'-monooxygenase activity (EC 1.14.14.82)
Where:
  Selgin = 3'-O-methyltricetin
Followed by: step 4

Step 4: Conversion of selgin to tricin
Inputs: Selgin + AdoMet
Outputs: Tricin + AdoHcy
Takes place in: cytosol
Catalyst: Homologues of ROMT-9, obsolete luteolin O-methyltransferase activity (EC 2.1.1.42)
Where:
  Tricin = 3',5'-di-O-methyltricetin
  Homologues of ROMT-9 = any of Cla004454, Cla004452

Genes (3): Cla004452, Cla004454, Cla019064

These steps make up the pathway: Tricin biosynthesis
Plant Reactome R-CLA-9609573; GO: flavonoid biosynthetic process (GO:0009813)

Parent pathway: Secondary metabolism